# Photosynthesis > calvin cycle > glyceraldehyde 3-phosphate dehydrogenase

Organism: Brassica rapa
Source: MapMan bin assignment (PLAZA 5.0)

Genes assigned to this bin (5):
BraA09t41705Z, BraA06t27103Z, BraA06t24074Z, BraA08t32779Z, BraA02t08473Z

Identifier: 1.2.3
Parent bin: Photosynthesis > calvin cycle
